UDP-alpha-D-glucuronate biosynthesis in Kerstersia gyiorum

Class: Nucleotide-sugar biosynthesis. Proteins placed by automatic annotation (unreviewed entries).

Sub-pathway: UDP-alpha-D-glucuronate from UDP-alpha-D-glucose
Step 1 of 1: UDP-glucose 6-dehydrogenase (EC 1.1.1.22). Genes: AAV32_13930 (A0A171KPM5), AAV32_07210 (A0A171KTA7)
  UDP-alpha-D-glucose + 2 NAD(+) + H2O = UDP-alpha-D-glucuronate + 2 NADH + 3 H(+) [RHEA:23596]
